Tyrosine metabolism in Azotobacter vinelandii CA
Subsystem of EMBL GEMs Azotobacter vinelandii CA, a genome-scale metabolic model of Azotobacter vinelandii CA. It holds 8 reactions and 6 genes.
The model file names no subsystems; reactions are grouped by the subsystem or pathway that their identifiers have in BiGG, VMH, KEGG or MetaCyc, so a group may be only a fragment of its pathway.

reaction | equation | compartment | EC | gene rule | PMID
34HPPOR: 4 Hydroxyphenylpyruvateoxygen oxidoreductase | 3-(4-Hydroxyphenyl)pyruvate + O2 => CO2 + Homogentisate | cytosol | 1.13.11.27 | hppD [WP_012702004_1] | -
HGNTOR: Homogentisateoxygen 1 2 oxidoreductase  decyclizing | O2 + Homogentisate => H+ + 4 Maleylacetoacetate | cytosol | 1.13.11.5 | WP_012700166.1 | -
MACACI: Maleylacetoacetate isomerase | 4 Maleylacetoacetate => 4 Fumarylacetoacetate | cytosol | 5.2.1.2 | maiA [WP_012703463_1] | -
FUMAC: Fumarylacetoacetase | H2O + 4 Fumarylacetoacetate => Acetoacetate + Fumarate + H+ | cytosol | 3.7.1.2 | fahA [WP_012703462_1] | -
4C2HM6SADH: 4 carboxy 2 hydroxymuconate 6 semialdehyde dehydrogenase | H2O + Nicotinamide adenine dinucleotide + 2-Hydroxy-5-carboxymethylmuconate-Semialdehyde => 2 H+ + Nicotinamide adenine dinucleotide - reduced + 5-Carboxymethyl-2-hydroxymuconate | cytosol | 1.2.1.60 | - | -
5CM2HMUDI: 5 carboxymethyl 2 hydroxymuconate delta isomerase | 5-Carboxymethyl-2-hydroxymuconate => 5-Carboxy-2-oxohept-3-enedioate | cytosol | 5.3.3.10 | - | -
HHDDI: 2-hydroxyhepta-2,4-diene-1,7-dioate isomerase | 2-Hydroxyhepta-2-4-dienedioate <=> 2-Oxohept-3-ene-1,7-dioate | cytosol | - | ACZ5DL_RS00850 [WP_041807446_1] | -
OHEDH: 2-oxo-hept-3-ene-1,7-dioate hydratase | H2O + 2-Oxohept-3-ene-1,7-dioate => 2,4-Dihydroxyhept-2-enedioate | cytosol | 4.2.1.- | dmpH [WP_012699534_1] | -